A KEGG organism pathway
Organism: Mariniflexile rhizosphaerae (Prokaryotes > Bacteria > Bacteroidota > Mariniflexile)
Projected from a reference pathway through KEGG orthologs, so not all of it need apply to this organism.

## Reaction sequence 1 (genes listed for only part of it)
1. L-Methionine => S-Adenosyl-L-methionine. Orthophosphate + Diphosphate + S-Adenosyl-L-methionine <=> ATP + L-Methionine + H2O (R00177, EC 2.5.1.6). Catalysed by S-adenosylmethionine synthetase: CJ739_2095.
2. S-Adenosyl-L-methionine => S-Adenosyl-L-homocysteine. Reaction R04858. No gene is listed for this step.
3. S-Adenosyl-L-homocysteine => L-Homocysteine. S-Adenosyl-L-homocysteine + H2O <=> Adenosine + L-Homocysteine (R00192, EC 3.13.2.1). Catalysed by adenosylhomocysteinase: CJ739_1218.
4. L-Serine + L-Homocysteine => L-Cystathionine. L-Serine + L-Homocysteine <=> L-Cystathionine + H2O (R01290, EC 4.2.1.22). Catalysed by cystathionine beta-synthase: CJ739_3344.

## Reaction sequence 2 (genes listed for only part of it)
1. Tetrahydrofolate <=> 5,10-Methylenetetrahydrofolate. 5,10-Methylenetetrahydrofolate + Glycine + H2O <=> Tetrahydrofolate + L-Serine (R00945, EC 2.1.2.1). Catalysed by glycine hydroxymethyltransferase: CJ739_3763.
2. 5,10-Methylenetetrahydrofolate <=> 5,10-Methenyltetrahydrofolate. 5,10-Methylenetetrahydrofolate + NADP+ <=> 5,10-Methenyltetrahydrofolate + NADPH (R01220, EC 1.5.1.5). Catalysed by methylenetetrahydrofolate dehydrogenase (NADP+) / methenyltetrahydrofolate cyclohydrolase: CJ739_753.
3. 5,10-Methenyltetrahydrofolate <=> 10-Formyltetrahydrofolate. 5,10-Methenyltetrahydrofolate + H2O <=> 10-Formyltetrahydrofolate + H+ (R01655, EC 3.5.4.9). Catalysed by methylenetetrahydrofolate dehydrogenase (NADP+) / methenyltetrahydrofolate cyclohydrolase: CJ739_753.
4. 10-Formyltetrahydrofolate <=> Tetrahydrofolate. Reaction R00943. No gene is listed for this step.

## Further reactions
* 5-Methyltetrahydrofolate <=> Tetrahydrofolate. 5-Methyltetrahydrofolate + L-Homocysteine <=> Tetrahydrofolate + L-Methionine (R00946, EC 2.1.1.13). Catalysed by 5-methyltetrahydrofolate--homocysteine methyltransferase: CJ739_2133, CJ739_2134.
* Tetrahydrofolate <=> 5,10-Methylenetetrahydrofolate. [Protein]-S8-aminomethyldihydrolipoyllysine + Tetrahydrofolate <=> Dihydrolipoylprotein + 5,10-Methylenetetrahydrofolate + Ammonia (R04125, EC 2.1.2.10). Catalysed by glycine cleavage system T protein (aminomethyltransferase): CJ739_3524.
* 5,10-Methylenetetrahydrofolate <=> Dihydrofolate. dUMP + 5,10-Methylenetetrahydrofolate <=> Dihydrofolate + dTMP (R02101, EC 2.1.1.45). Catalysed by thymidylate synthase: CJ739_2087.
* Dihydrofolate <=> Tetrahydrofolate. Tetrahydrofolate + NAD+ <=> Dihydrofolate + NADH + H+ (R00936, EC 1.5.1.3). Catalysed by dihydrofolate reductase: CJ739_2084.
* Dihydrofolate <=> Tetrahydrofolate. Tetrahydrofolate + NADP+ <=> Dihydrofolate + NADPH + H+ (R00939, EC 1.5.1.3). Catalysed by dihydrofolate reductase: CJ739_2084.
* 5,10-Methylenetetrahydrofolate => 5-Methyltetrahydrofolate. 5-Methyltetrahydrofolate + NAD+ <=> 5,10-Methylenetetrahydrofolate + NADH + H+ (R07168, EC 1.5.1.54). Catalysed by methylenetetrahydrofolate reductase (NADH): CJ739_2137.
* 5,10-Methenyltetrahydrofolate => Folinic acid. Folinic acid <=> 5,10-Methenyltetrahydrofolate + H2O (R02300, EC 2.1.2.10). Catalysed by glycine cleavage system T protein (aminomethyltransferase): CJ739_3524.
* Folinic acid => 5,10-Methenyltetrahydrofolate. ATP + Folinic acid + H+ <=> ADP + Orthophosphate + 5,10-Methenyltetrahydrofolate (R02301, EC 6.3.3.2). Catalysed by 5-formyltetrahydrofolate cyclo-ligase: CJ739_1279.
* 5,10-Methenyltetrahydrofolate => Tetrahydrofolate. 5'-Phosphoribosylglycinamide + 5,10-Methenyltetrahydrofolate + H2O <=> 5'-Phosphoribosyl-N-formylglycinamide + Tetrahydrofolate (R04326, EC 2.1.2.2). Catalysed by phosphoribosylglycinamide formyltransferase 1: CJ739_1652.
* 10-Formyltetrahydrofolate => Tetrahydrofolate. 10-Formyltetrahydrofolate + H2O <=> Formate + Tetrahydrofolate (R00944, EC 3.5.1.10). Catalysed by formyltetrahydrofolate deformylase: CJ739_2783.
* 10-Formyltetrahydrofolate <=> Tetrahydrofolate. 10-Formyltetrahydrofolate + 5'-Phosphoribosylglycinamide <=> Tetrahydrofolate + 5'-Phosphoribosyl-N-formylglycinamide (R04325, EC 2.1.2.2). Catalysed by phosphoribosylglycinamide formyltransferase 1: CJ739_1652.
* 10-Formyltetrahydrofolate <=> Tetrahydrofolate. 10-Formyltetrahydrofolate + 1-(5'-Phosphoribosyl)-5-amino-4-imidazolecarboxamide <=> Tetrahydrofolate + 1-(5'-Phosphoribosyl)-5-formamido-4-imidazolecarboxamide (R04560, EC 2.1.2.3). Catalysed by phosphoribosylaminoimidazolecarboxamide formyltransferase / IMP cyclohydrolase: CJ739_2187.
* Folate => Tetrahydrofolate. Tetrahydrofolate + 2 NAD+ <=> Folate + 2 NADH + 2 H+ (R00937, EC 1.5.1.3). Catalysed by dihydrofolate reductase: CJ739_2084.
* Folate => Tetrahydrofolate. Tetrahydrofolate + 2 NADP+ <=> Folate + 2 NADPH + 2 H+ (R00940, EC 1.5.1.3). Catalysed by dihydrofolate reductase: CJ739_2084.
* Folate <=> Dihydrofolate. Dihydrofolate + NAD+ <=> Folate + NADH + H+ (R02235, EC 1.5.1.3). Catalysed by dihydrofolate reductase: CJ739_2084.
* Folate <=> Dihydrofolate. Dihydrofolate + NADP+ <=> Folate + NADPH + H+ (R02236, EC 1.5.1.3). Catalysed by dihydrofolate reductase: CJ739_2084.

## Other genes on the map
* CJ739_837: Glycine dehydrogenase (decarboxylating) [K00281; EC 1.4.4.2]
* CJ739_2942: Dihydrolipoyl dehydrogenase [K00382; EC 1.8.1.4]
* CJ739_3955: Dihydrolipoyl dehydrogenase [K00382; EC 1.8.1.4]
* CJ739_1972: Glycine cleavage system H protein [K02437]

Name of this pathway: One carbon pool by folate - Mariniflexile rhizosphaerae
KEGG pathway marf00670
Class: Metabolism > Metabolism of cofactors and vitamins

## Modules complete in this genome
* Glycine cleavage system (M00621)
